Fatty acid biosynthesis - Alkalicoccus halolimnae
KEGG pathway ahal00061
Organism: Alkalicoccus halolimnae (Prokaryotes > Bacteria > Bacilli > Alkalicoccus)
The steps and any description are KEGG's general ones. This genome's genes are matched to them by orthology.
Class: Metabolism > Lipid metabolism

Fatty acid biosynthesis, elongation (module M00083, complete in this genome)
(1) Acetyl-[acyl-carrier protein] + Malonyl-[acyl-carrier protein] => Acetoacetyl-[acp]. Acetyl-[acyl-carrier protein] + Malonyl-[acyl-carrier protein] <=> Acetoacetyl-[acp] + CO2 + Acyl-carrier protein (R04355, EC 2.3.1.179). Catalysed by 3-oxoacyl-[acyl-carrier-protein] synthase II: fabF (FTX54_010530).
(2) Acetoacetyl-[acp] <=> (3R)-3-Hydroxybutanoyl-[acyl-carrier protein]. (3R)-3-Hydroxybutanoyl-[acyl-carrier protein] + NADP+ <=> Acetoacetyl-[acp] + NADPH + H+ (R04533, EC 1.1.1.100). Catalysed by 3-oxoacyl-[acyl-carrier protein] reductase: FTX54_000275, FTX54_009170, fabG (FTX54_009450), FTX54_012840, fabG (FTX54_015525).
(3) (3R)-3-Hydroxybutanoyl-[acyl-carrier protein] <=> But-2-enoyl-[acyl-carrier protein]. (3R)-3-Hydroxybutanoyl-[acyl-carrier protein] <=> But-2-enoyl-[acyl-carrier protein] + H2O (R04428, EC 4.2.1.59). Catalysed by 3-hydroxyacyl-[acyl-carrier-protein] dehydratase: fabZ (FTX54_015415).
(4) But-2-enoyl-[acyl-carrier protein] <=> Butyryl-[acp]. Butyryl-[acp] + NAD+ <=> But-2-enoyl-[acyl-carrier protein] + NADH + H+ (R04429, EC 1.3.1.9). Catalysed by enoyl-[acyl-carrier protein] reductase I: fabI (FTX54_010435). Alternatively: Butyryl-[acp] + NADP+ <=> But-2-enoyl-[acyl-carrier protein] + NADPH + H+ (R04430, EC 1.3.1.10, 1.3.1.104). Catalysed by enoyl-[acyl-carrier protein] reductase I: fabI; enoyl-[acyl-carrier protein] reductase III: fabL (FTX54_005865).
(5) Butyryl-[acp] + Malonyl-[acyl-carrier protein] => 3-Oxohexanoyl-[acp]. Butyryl-[acp] + Malonyl-[acyl-carrier protein] <=> 3-Oxohexanoyl-[acp] + CO2 + Acyl-carrier protein (R04952, EC 2.3.1.179). Catalysed by 3-oxoacyl-[acyl-carrier-protein] synthase II: fabF.
(6) 3-Oxohexanoyl-[acp] <=> (3R)-3-Hydroxyhexanoyl-[acyl-carrier protein]. (3R)-3-Hydroxyhexanoyl-[acyl-carrier protein] + NADP+ <=> 3-Oxohexanoyl-[acp] + NADPH + H+ (R04953, EC 1.1.1.100). Catalysed by 3-oxoacyl-[acyl-carrier protein] reductase: FTX54_000275, FTX54_009170, fabG, FTX54_012840.
(7) (3R)-3-Hydroxyhexanoyl-[acyl-carrier protein] <=> trans-Hex-2-enoyl-[acp]. (3R)-3-Hydroxyhexanoyl-[acyl-carrier protein] <=> trans-Hex-2-enoyl-[acp] + H2O (R04954, EC 4.2.1.59). Catalysed by 3-hydroxyacyl-[acyl-carrier-protein] dehydratase: fabZ.
(8) trans-Hex-2-enoyl-[acp] <=> Hexanoyl-[acp]. Hexanoyl-[acp] + NAD+ <=> trans-Hex-2-enoyl-[acp] + NADH + H+ (R04955, EC 1.3.1.9). Catalysed by enoyl-[acyl-carrier protein] reductase I: fabI. Alternatively: Hexanoyl-[acp] + NADP+ <=> trans-Hex-2-enoyl-[acp] + NADPH + H+ (R04956, EC 1.3.1.10, 1.3.1.104). Catalysed by enoyl-[acyl-carrier protein] reductase I: fabI; enoyl-[acyl-carrier protein] reductase III: fabL.
(9) Hexanoyl-[acp] + Malonyl-[acyl-carrier protein] => 3-Oxooctanoyl-[acp]. Hexanoyl-[acp] + Malonyl-[acyl-carrier protein] <=> 3-Oxooctanoyl-[acp] + CO2 + Acyl-carrier protein (R04957, EC 2.3.1.179). Catalysed by 3-oxoacyl-[acyl-carrier-protein] synthase II: fabF.
(10) 3-Oxooctanoyl-[acp] <=> (3R)-3-Hydroxyoctanoyl-[acyl-carrier protein]. (3R)-3-Hydroxyoctanoyl-[acyl-carrier protein] + NADP+ <=> 3-Oxooctanoyl-[acp] + NADPH + H+ (R04536, EC 1.1.1.100). Catalysed by 3-oxoacyl-[acyl-carrier protein] reductase: FTX54_000275, FTX54_009170, fabG, FTX54_012840.
(11) (3R)-3-Hydroxyoctanoyl-[acyl-carrier protein] <=> trans-Oct-2-enoyl-[acp]. (3R)-3-Hydroxyoctanoyl-[acyl-carrier protein] <=> trans-Oct-2-enoyl-[acp] + H2O (R04537, EC 4.2.1.59). Catalysed by 3-hydroxyacyl-[acyl-carrier-protein] dehydratase: fabZ.
(12) trans-Oct-2-enoyl-[acp] <=> Octanoyl-[acp]. Octanoyl-[acp] + NAD+ <=> trans-Oct-2-enoyl-[acp] + NADH + H+ (R04958, EC 1.3.1.9). Catalysed by enoyl-[acyl-carrier protein] reductase I: fabI. Alternatively: Octanoyl-[acp] + NADP+ <=> trans-Oct-2-enoyl-[acp] + NADPH + H+ (R04959, EC 1.3.1.10, 1.3.1.104). Catalysed by enoyl-[acyl-carrier protein] reductase I: fabI; enoyl-[acyl-carrier protein] reductase III: fabL.
(13) Octanoyl-[acp] + Malonyl-[acyl-carrier protein] => 3-Oxodecanoyl-[acp]. Octanoyl-[acp] + Malonyl-[acyl-carrier protein] <=> 3-Oxodecanoyl-[acp] + CO2 + Acyl-carrier protein (R04960, EC 2.3.1.179). Catalysed by 3-oxoacyl-[acyl-carrier-protein] synthase II: fabF.
(14) 3-Oxodecanoyl-[acp] <=> (3R)-3-Hydroxydecanoyl-[acyl-carrier protein]. (3R)-3-Hydroxydecanoyl-[acyl-carrier protein] + NADP+ <=> 3-Oxodecanoyl-[acp] + NADPH (R04534, EC 1.1.1.100). Catalysed by 3-oxoacyl-[acyl-carrier protein] reductase: FTX54_000275, FTX54_009170, fabG, FTX54_012840.
(15) (3R)-3-Hydroxydecanoyl-[acyl-carrier protein] <=> trans-Dec-2-enoyl-[acp]. (3R)-3-Hydroxydecanoyl-[acyl-carrier protein] <=> trans-Dec-2-enoyl-[acp] + H2O (R04535, EC 4.2.1.59). Catalysed by 3-hydroxyacyl-[acyl-carrier-protein] dehydratase: fabZ.
(16) trans-Dec-2-enoyl-[acp] <=> Decanoyl-[acp]. Decanoyl-[acp] + NAD+ <=> trans-Dec-2-enoyl-[acp] + NADH + H+ (R04961, EC 1.3.1.9). Catalysed by enoyl-[acyl-carrier protein] reductase I: fabI. Alternatively: Decanoyl-[acp] + NADP+ <=> trans-Dec-2-enoyl-[acp] + NADPH + H+ (R04962, EC 1.3.1.10, 1.3.1.104). Catalysed by enoyl-[acyl-carrier protein] reductase I: fabI; enoyl-[acyl-carrier protein] reductase III: fabL.
(17) Decanoyl-[acp] + Malonyl-[acyl-carrier protein] => 3-Oxododecanoyl-[acp]. Decanoyl-[acp] + Malonyl-[acyl-carrier protein] <=> 3-Oxododecanoyl-[acp] + CO2 + Acyl-carrier protein (R04963, EC 2.3.1.179). Catalysed by 3-oxoacyl-[acyl-carrier-protein] synthase II: fabF.
(18) 3-Oxododecanoyl-[acp] <=> (3R)-3-Hydroxydodecanoyl-[acyl-carrier protein]. (3R)-3-Hydroxydodecanoyl-[acyl-carrier protein] + NADP+ <=> 3-Oxododecanoyl-[acp] + NADPH + H+ (R04964, EC 1.1.1.100). Catalysed by 3-oxoacyl-[acyl-carrier protein] reductase: FTX54_000275, FTX54_009170, fabG, FTX54_012840.
(19) (3R)-3-Hydroxydodecanoyl-[acyl-carrier protein] <=> trans-Dodec-2-enoyl-[acp]. (3R)-3-Hydroxydodecanoyl-[acyl-carrier protein] <=> trans-Dodec-2-enoyl-[acp] + H2O (R04965, EC 4.2.1.59). Catalysed by 3-hydroxyacyl-[acyl-carrier-protein] dehydratase: fabZ.
(20) trans-Dodec-2-enoyl-[acp] <=> Dodecanoyl-[acyl-carrier protein]. Dodecanoyl-[acyl-carrier protein] + NAD+ <=> trans-Dodec-2-enoyl-[acp] + NADH + H+ (R04724, EC 1.3.1.9). Catalysed by enoyl-[acyl-carrier protein] reductase I: fabI. Alternatively: Dodecanoyl-[acyl-carrier protein] + NADP+ <=> trans-Dodec-2-enoyl-[acp] + NADPH + H+ (R04725, EC 1.3.1.10, 1.3.1.104). Catalysed by enoyl-[acyl-carrier protein] reductase I: fabI; enoyl-[acyl-carrier protein] reductase III: fabL.
(21) Dodecanoyl-[acyl-carrier protein] + Malonyl-[acyl-carrier protein] => 3-Oxotetradecanoyl-[acp]. Dodecanoyl-[acyl-carrier protein] + Malonyl-[acyl-carrier protein] <=> 3-Oxotetradecanoyl-[acp] + CO2 + Acyl-carrier protein (R04726, EC 2.3.1.179). Catalysed by 3-oxoacyl-[acyl-carrier-protein] synthase II: fabF.
(22) 3-Oxotetradecanoyl-[acp] <=> (3R)-3-Hydroxytetradecanoyl-[acyl-carrier protein]. (3R)-3-Hydroxytetradecanoyl-[acyl-carrier protein] + NADP+ <=> 3-Oxotetradecanoyl-[acp] + NADPH + H+ (R04566, EC 1.1.1.100). Catalysed by 3-oxoacyl-[acyl-carrier protein] reductase: FTX54_000275, FTX54_009170, fabG, FTX54_012840.
(23) (3R)-3-Hydroxytetradecanoyl-[acyl-carrier protein] <=> trans-Tetradec-2-enoyl-[acp]. (3R)-3-Hydroxytetradecanoyl-[acyl-carrier protein] <=> trans-Tetradec-2-enoyl-[acp] + H2O (R04568, EC 4.2.1.59). Catalysed by 3-hydroxyacyl-[acyl-carrier-protein] dehydratase: fabZ.
(24) trans-Tetradec-2-enoyl-[acp] <=> Tetradecanoyl-[acp]. Tetradecanoyl-[acp] + NAD+ <=> trans-Tetradec-2-enoyl-[acp] + NADH + H+ (R04966, EC 1.3.1.9). Catalysed by enoyl-[acyl-carrier protein] reductase I: fabI. Alternatively: Tetradecanoyl-[acp] + NADP+ <=> trans-Tetradec-2-enoyl-[acp] + NADPH + H+ (R04967, EC 1.3.1.10, 1.3.1.104). Catalysed by enoyl-[acyl-carrier protein] reductase I: fabI; enoyl-[acyl-carrier protein] reductase III: fabL.
(25) Tetradecanoyl-[acp] + Malonyl-[acyl-carrier protein] => 3-Oxohexadecanoyl-[acp]. Tetradecanoyl-[acp] + Malonyl-[acyl-carrier protein] <=> 3-Oxohexadecanoyl-[acp] + CO2 + Acyl-carrier protein (R04968, EC 2.3.1.179). Catalysed by 3-oxoacyl-[acyl-carrier-protein] synthase II: fabF.
(26) 3-Oxohexadecanoyl-[acp] <=> (3R)-3-Hydroxypalmitoyl-[acyl-carrier protein]. (3R)-3-Hydroxypalmitoyl-[acyl-carrier protein] + NADP+ <=> 3-Oxohexadecanoyl-[acp] + NADPH + H+ (R04543, EC 1.1.1.100). Catalysed by 3-oxoacyl-[acyl-carrier protein] reductase: FTX54_000275, FTX54_009170, fabG, FTX54_012840.
(27) (3R)-3-Hydroxypalmitoyl-[acyl-carrier protein] <=> trans-Hexadec-2-enoyl-[acp]. (3R)-3-Hydroxypalmitoyl-[acyl-carrier protein] <=> trans-Hexadec-2-enoyl-[acp] + H2O (R04544, EC 4.2.1.59). Catalysed by 3-hydroxyacyl-[acyl-carrier-protein] dehydratase: fabZ.
(28) trans-Hexadec-2-enoyl-[acp] <=> Hexadecanoyl-[acp]. Hexadecanoyl-[acp] + NAD+ <=> trans-Hexadec-2-enoyl-[acp] + NADH + H+ (R04969, EC 1.3.1.9). Catalysed by enoyl-[acyl-carrier protein] reductase I: fabI. Alternatively: Hexadecanoyl-[acp] + NADP+ <=> trans-Hexadec-2-enoyl-[acp] + NADPH + H+ (R04970, EC 1.3.1.10, 1.3.1.104). Catalysed by enoyl-[acyl-carrier protein] reductase I: fabI; enoyl-[acyl-carrier protein] reductase III: fabL.

Fatty acid biosynthesis, initiation (module M00082, complete in this genome)
(1) Acetyl-CoA <=> Malonyl-CoA. ATP + Acetyl-CoA + HCO3- <=> ADP + Orthophosphate + Malonyl-CoA (R00742, EC 6.4.1.2). Catalysed by acetyl-CoA carboxylase, biotin carboxylase subunit: FTX54_006365, accC (FTX54_007400); acetyl-CoA carboxylase carboxyl transferase subunit alpha: accA (FTX54_012780); acetyl-CoA carboxylase carboxyl transferase subunit beta: accD (FTX54_012785); acetyl-CoA carboxylase biotin carboxyl carrier protein: FTX54_006370, accB (FTX54_007395).
(2) Malonyl-CoA => Malonyl-[acyl-carrier protein]. Malonyl-CoA + Acyl-carrier protein <=> CoA + Malonyl-[acyl-carrier protein] (R01626, EC 2.3.1.39). Catalysed by [acyl-carrier-protein] S-malonyltransferase: fabD (FTX54_009455).
(3) From the substrate of step 1: Acetyl-CoA => Acetyl-[acyl-carrier protein]. Reaction R01624. No gene is listed for this step.
(4) Acetyl-[acyl-carrier protein] + Malonyl-[acyl-carrier protein] => Acetoacetyl-[acp]. Reaction R04355 (fabF), as in step 1 of module M00083.
Alternative to steps 3-4: Acetyl-CoA + Malonyl-[acyl-carrier protein] => Acetoacetyl-[acp]. Acetyl-CoA + Malonyl-[acyl-carrier protein] <=> Acetoacetyl-[acp] + CoA + CO2 (R10707, EC 2.3.1.180). Catalysed by 3-oxoacyl-[acyl-carrier-protein] synthase III: FTX54_010535.

Further reactions
Hexadecanoic acid => Palmitoyl-CoA. ATP + Hexadecanoic acid + CoA <=> AMP + Palmitoyl-CoA + Diphosphate (R01280, EC 6.2.1.3). Catalysed by long-chain-fatty-acid---CoA ligase: FTX54_012565, FTX54_012570.
Acyl-[acyl-carrier protein] + Malonyl-[acyl-carrier protein] => 3-Oxoacyl-[acyl-carrier protein]. Acyl-[acyl-carrier protein] + Malonyl-[acyl-carrier protein] <=> 3-Oxoacyl-[acyl-carrier protein] + CO2 + Acyl-carrier protein (R02768, EC 2.3.1.179). Catalysed by 3-oxoacyl-[acyl-carrier-protein] synthase II: fabF.
3-Oxoacyl-[acyl-carrier protein] <=> (3R)-3-Hydroxyacyl-[acyl-carrier protein]. (3R)-3-Hydroxyacyl-[acyl-carrier protein] + NADP+ <=> 3-Oxoacyl-[acyl-carrier protein] + NADPH + H+ (R02767, EC 1.1.1.100). Catalysed by 3-oxoacyl-[acyl-carrier protein] reductase: FTX54_000275, FTX54_009170, fabG, FTX54_012840.
(3R)-3-Hydroxyacyl-[acyl-carrier protein] <=> trans-2,3-Dehydroacyl-[acyl-carrier protein]. (3R)-3-Hydroxyacyl-[acyl-carrier protein] <=> trans-2,3-Dehydroacyl-[acyl-carrier protein] + H2O (R10208, EC 4.2.1.59). Catalysed by 3-hydroxyacyl-[acyl-carrier-protein] dehydratase: fabZ.
trans-2,3-Dehydroacyl-[acyl-carrier protein] <=> Acyl-[acyl-carrier protein]. Acyl-[acyl-carrier protein] + NAD+ <=> trans-2,3-Dehydroacyl-[acyl-carrier protein] + NADH + H+ (R01403, EC 1.3.1.9). Catalysed by enoyl-[acyl-carrier protein] reductase I: fabI.
trans-2,3-Dehydroacyl-[acyl-carrier protein] <=> Acyl-[acyl-carrier protein]. Acyl-[acyl-carrier protein] + NADP+ <=> trans-2,3-Dehydroacyl-[acyl-carrier protein] + NADPH + H+ (R01404, EC 1.3.1.10, 1.3.1.104). Catalysed by enoyl-[acyl-carrier protein] reductase I: fabI; enoyl-[acyl-carrier protein] reductase III: fabL.
Hexadecanoyl-[acp] + Malonyl-[acyl-carrier protein] => 3-Oxostearoyl-[acp]. Hexadecanoyl-[acp] + Malonyl-[acyl-carrier protein] <=> 3-Oxostearoyl-[acp] + Acyl-carrier protein + CO2 (R07762, EC 2.3.1.179). Catalysed by 3-oxoacyl-[acyl-carrier-protein] synthase II: fabF.
3-Oxostearoyl-[acp] <=> (3R)-3-Hydroxyoctadecanoyl-[acyl-carrier protein]. 3-Oxostearoyl-[acp] + NADPH + H+ <=> (3R)-3-Hydroxyoctadecanoyl-[acyl-carrier protein] + NADP+ (R07763, EC 1.1.1.100). Catalysed by 3-oxoacyl-[acyl-carrier protein] reductase: FTX54_000275, FTX54_009170, fabG, FTX54_012840.
(3R)-3-Hydroxyoctadecanoyl-[acyl-carrier protein] <=> (2E)-Octadecenoyl-[acp]. (3R)-3-Hydroxyoctadecanoyl-[acyl-carrier protein] <=> (2E)-Octadecenoyl-[acp] + H2O (R07764, EC 2.3.1.-, 4.2.1.-). Catalysed by 3-hydroxyacyl-[acyl-carrier-protein] dehydratase: fabZ.
(2E)-Octadecenoyl-[acp] <=> Octadecanoyl-[acyl-carrier protein]. (2E)-Octadecenoyl-[acp] + NADH + H+ <=> Octadecanoyl-[acyl-carrier protein] + NAD+ (R07765, EC 1.3.1.9). Catalysed by enoyl-[acyl-carrier protein] reductase I: fabI.
Long-chain fatty acid => Long-chain acyl-CoA. ATP + Long-chain fatty acid + CoA <=> AMP + Diphosphate + Long-chain acyl-CoA (R00390, EC 6.2.1.3). Catalysed by long-chain-fatty-acid---CoA ligase: FTX54_012565, FTX54_012570.

Other genes on the map
acpP (FTX54_009445): acyl carrier protein [K02078]

Modules complete in this genome
beta-Oxidation, acyl-CoA synthesis (M00086)
Fatty acid biosynthesis, initiation (M00082)
Fatty acid biosynthesis, elongation (M00083)
